A KEGG organism pathway
Organism: Campylobacter hyointestinalis (Prokaryotes > Bacteria > Campylobacterota > Campylobacter)
Genes are placed on KEGG's reference pathway by orthology. The organism may not use every step.

[Reaction sequence 1]
Step 1: D-Fructose 6-phosphate + D-Glyceraldehyde 3-phosphate <=> D-Erythrose 4-phosphate + D-Xylulose 5-phosphate (R01067, EC 2.2.1.1). Catalysed by transketolase: tkt (CHH_0117).
Step 2: D-Erythrose 4-phosphate + D-Fructose 6-phosphate <=> Sedoheptulose 7-phosphate + D-Glyceraldehyde 3-phosphate. Sedoheptulose 7-phosphate + D-Glyceraldehyde 3-phosphate <=> D-Erythrose 4-phosphate + D-Fructose 6-phosphate (R08575, EC 2.2.1.2). Catalysed by transaldolase: tal (CHH_1475).
Step 3: Sedoheptulose 7-phosphate + D-Glyceraldehyde 3-phosphate <=> D-Ribose 5-phosphate + D-Xylulose 5-phosphate (R01641, EC 2.2.1.1). Catalysed by transketolase: tkt.
Step 4: D-Xylulose 5-phosphate <=> D-Ribulose 5-phosphate. D-Ribulose 5-phosphate <=> D-Xylulose 5-phosphate (R01529, EC 5.1.3.1). Catalysed by ribulose-phosphate 3-epimerase: rpe (CHH_0931).
Step 5: D-Ribulose 5-phosphate <=> D-Ribose 5-phosphate. D-Ribose 5-phosphate <=> D-Ribulose 5-phosphate (R01056, EC 5.3.1.6). Catalysed by ribose 5-phosphate isomerase B: rpiB (CHH_0593).

[Reaction sequence 2 (genes listed for only part of it)]
Step 1: beta-D-Glucose 6-phosphate => D-Glucono-1,5-lactone 6-phosphate. Reaction R02736 or R10907. No gene is listed for this step.
Step 2: D-Glucono-1,5-lactone 6-phosphate => 6-Phospho-D-gluconate. Reaction R02035. No gene is listed for this step.
Step 3: 6-Phospho-D-gluconate => D-Ribulose 5-phosphate. Reaction R01528 or R10221. No gene is listed for this step.
Step 4: D-Ribulose 5-phosphate <=> D-Xylulose 5-phosphate. Reaction R01529 (rpe), as in step 4 of reaction sequence 1.
Step 5: From the product of step 3: D-Ribulose 5-phosphate <=> D-Ribose 5-phosphate. Reaction R01056 (rpiB), as in step 5 of reaction sequence 1.
Step 6: D-Ribose 5-phosphate + D-Xylulose 5-phosphate <=> Sedoheptulose 7-phosphate + D-Glyceraldehyde 3-phosphate. Reaction R01641 (tkt), as in step 3 of reaction sequence 1.
Step 7: Sedoheptulose 7-phosphate + D-Glyceraldehyde 3-phosphate <=> D-Erythrose 4-phosphate + D-Fructose 6-phosphate. Reaction R08575 (tal), as in step 2 of reaction sequence 1.
Step 8: D-Erythrose 4-phosphate + D-Xylulose 5-phosphate <=> D-Fructose 6-phosphate + D-Glyceraldehyde 3-phosphate. Reaction R01067 (tkt), as in step 1 of reaction sequence 1.
Step 9: D-Fructose 6-phosphate <=> alpha-D-Glucose 6-phosphate. alpha-D-Glucose 6-phosphate <=> D-Fructose 6-phosphate (R13199, EC 5.3.1.9). Catalysed by glucose-6-phosphate isomerase: pgi (CHH_0382).
Step 10: alpha-D-Glucose 6-phosphate <=> beta-D-Glucose 6-phosphate (R02739, EC 5.3.1.9). Catalysed by glucose-6-phosphate isomerase: pgi.

[Further reactions]
- D-Fructose 1,6-bisphosphate <=> D-Glyceraldehyde 3-phosphate. D-Fructose 1,6-bisphosphate <=> Glycerone phosphate + D-Glyceraldehyde 3-phosphate (R01068, EC 4.1.2.13). Catalysed by fructose-bisphosphate aldolase, class II: fbaA (CHH_1184).
- D-Ribose 5-phosphate <=> 5-Phospho-alpha-D-ribose 1-diphosphate. ATP + D-Ribose 5-phosphate <=> AMP + 5-Phospho-alpha-D-ribose 1-diphosphate (R01049, EC 2.7.6.1). Catalysed by ribose-phosphate pyrophosphokinase: prs (CHH_1515).
- D-Fructose 1,6-bisphosphate => D-Fructose 6-phosphate. D-Fructose 1,6-bisphosphate + H2O <=> D-Fructose 6-phosphate + Orthophosphate (R00762, EC 3.1.3.11). Catalysed by fructose-1,6-bisphosphatase I: fbp (CHH_0722).
- alpha-D-Glucose 6-phosphate <=> beta-D-Fructose 6-phosphate (R02740, EC 5.3.1.9). Catalysed by glucose-6-phosphate isomerase: pgi.
- alpha-D-Ribose 1-phosphate <=> D-Ribose 5-phosphate (R01057, EC 5.4.2.2). Catalysed by phosphomannomutase / phosphoglucomutase: CHH_0405.

Name of this pathway: Pentose phosphate pathway - Campylobacter hyointestinalis
KEGG pathway chyo00030
Class: Metabolism > Carbohydrate metabolism

[Modules complete in this genome]
- PRPP biosynthesis, ribose-5P => PRPP (M00005)
- Pentose phosphate pathway, non-oxidative phase, fructose-6P => ribose-5P (M00007)
